FAD biosynthesis in Rhodobium orientis

Class: Cofactor biosynthesis. Proteins placed by automatic annotation (unreviewed entries).

Sub-pathway: FAD from FMN
Step 1 of 1: FAD synthase (EC 2.7.7.2); riboflavin kinase (EC 2.7.1.26). Genes: ribF (CH339_08025, A0A327JPQ7)
  FMN + ATP + H(+) = FAD + diphosphate [RHEA:17237]
  riboflavin + ATP = FMN + ADP + H(+) [RHEA:14357]
